Organism: Parathermosynechococcus lividus PCC 6715. Proteins placed by automatic annotation (unreviewed entries).

Sub-pathway: N(2)-acetyl-L-ornithine from L-glutamate
Step 1 of 4: amino-acid N-acetyltransferase (EC 2.3.1.1); glutamate N-acetyltransferase (EC 2.3.1.35). Genes: argJ (BRW62_05550, A0A2D2Q1I1)
  L-glutamate + acetyl-CoA = N-acetyl-L-glutamate + CoA + H(+) [RHEA:24292]
  N(2)-acetyl-L-ornithine + L-glutamate = N-acetyl-L-glutamate + L-ornithine [RHEA:15349]
Step 2 of 4: acetylglutamate kinase (EC 2.7.2.8). Genes: argB (BRW62_07420, A0A2D2Q259)
  N-acetyl-L-glutamate + ATP = N-acetyl-L-glutamyl 5-phosphate + ADP [RHEA:14629]
Step 3 of 4: N-acetyl-gamma-glutamyl-phosphate reductase (EC 1.2.1.38). Genes: argC (BRW62_05310, A0A2D2Q1Y1)
  N-acetyl-L-glutamate 5-semialdehyde + phosphate + NADP(+) = N-acetyl-L-glutamyl 5-phosphate + NADPH + H(+) [RHEA:21588]
Step 4 of 4: acetylornithine transaminase (EC 2.6.1.11). Genes: argD (BRW62_01080, A0A2D2PZU4)
  N(2)-acetyl-L-ornithine + 2-oxoglutarate = N-acetyl-L-glutamate 5-semialdehyde + L-glutamate [RHEA:18049]

Sub-pathway: carbamoyl phosphate from bicarbonate
Step 1 of 1: carbamoyl-phosphate synthase (glutamine-hydrolyzing) (EC 6.3.5.5). Genes: carA (BRW62_01775, A0A2D2PZL6)
  hydrogencarbonate + L-glutamine + 2 ATP + H2O = carbamoyl phosphate + L-glutamate + 2 ADP + phosphate + 2 H(+) [RHEA:18633]
  L-glutamine + H2O = L-glutamate + NH4(+) [RHEA:15889]
Step 1 of 1: carbamoyl-phosphate synthase (glutamine-hydrolyzing) (EC 6.3.5.5); carbamoyl-phosphate synthase (ammonia) (EC 6.3.4.16). Genes: carB (BRW62_08880, A0A2D2Q2V9)
  hydrogencarbonate + L-glutamine + 2 ATP + H2O = carbamoyl phosphate + L-glutamate + 2 ADP + phosphate + 2 H(+) [RHEA:18633]
  hydrogencarbonate + NH4(+) + 2 ATP = carbamoyl phosphate + 2 ADP + phosphate + 2 H(+) [RHEA:18029]

Sub-pathway: L-arginine from L-ornithine and carbamoyl phosphate
Step 2 of 3: argininosuccinate synthase (EC 6.3.4.5). Genes: argG (BRW62_03460, A0A2D2Q109)
  L-citrulline + L-aspartate + ATP = 2-(N(omega)-L-arginino)succinate + AMP + diphosphate + H(+) [RHEA:10932]
Step 3 of 3: argininosuccinate lyase (EC 4.3.2.1). Genes: argH (BRW62_09145, A0A2D2Q2Y8)
  2-(N(omega)-L-arginino)succinate = fumarate + L-arginine [RHEA:24020]

Pathway: L-arginine biosynthesis (amino-acid biosynthesis) in Parathermosynechococcus lividus PCC 6715.
